Homologous recombination - Paracoccidioides lutzii Pb01
KEGG pathway pbl03440
Organism: Paracoccidioides lutzii Pb01 (Eukaryotes > Fungi > Ascomycetes > Eurotiomycetes)
Genes are placed on KEGG's reference pathway by orthology. The organism may not use every step.
Class: Genetic Information Processing > Replication and repair

Homologous recombination (HR) is essential for the accurate repair of DNA double-strand breaks (DSBs), potentially lethal lesions. HR takes place in the late S-G2 phase of the cell cycle and involves the generation of a single-stranded region of DNA, followed by strand invasion, formation of a Holliday junction, DNA synthesis using the intact strand as a template, branch migration and resolution. It is investigated that RecA/Rad51 family proteins play a central role. The breast cancer susceptibility protein Brca2 and the RecQ helicase BLM (Bloom syndrome mutated) are tumor suppressors that maintain genome integrity, at least in part, through HR.

[Interactions and regulation (reference wiring, genes placed by orthology)]
  PAAG_07058 binds PAAG_05247 [MRE11].

[Genes]
  PAAG_07058 (PAAG_12326): hypothetical protein [K10866; EC 3.6.-.-]
  PAAG_05247: double-strand break repair protein mus-23 [K10865]
  PAAG_02532: ataxia telangiectasia mutated [K04728; EC 2.7.11.1]
  PAAG_02875: hypothetical protein [K10881]
  PAAG_08657: hypothetical protein [K10958]
  PAAG_00294: replication factor A1 [K07466]
  PAAG_03970: replication factor A2 [K10739]
  PAAG_02879: DNA repair protein RAD51 [K04482]
  PAAG_07572: RAD52 DNA repair protein RADC [K10873]
  PAAG_05045: SNF2 family N-terminal domain containing protein [K10875; EC 5.6.2.-]
  PAAG_02129: hypothetical protein [K10877; EC 5.6.2.-]
  PAAG_06601: DNA polymerase delta catalytic subunit [K02327; EC 2.7.7.7]
  PAAG_00711: DNA polymerase delta subunit 2 [K02328]
  PAAG_05160: DNA polymerase delta subunit 4 [K03505]
  PAAG_01087: ATP-dependent DNA helicase Q1 [K10901; EC 5.6.2.4]
  PAAG_05109: DNA topoisomerase [K03165; EC 5.6.2.1]
  PAAG_07155: crossover junction endonuclease mus81 [K08991; EC 3.1.22.-]
  PAAG_05193: hypothetical protein [K10882; EC 3.1.22.-]
